ecModel (Yeast-Species-GEMs, ec_Eremothecium_sinecaudum_GEM): Meiosis - yeast
Organism: Eremothecium sinecaudum
5 reactions and 20 genes.

- ATP -> 3',5'-cyclic AMP + diphosphate in the cytoplasm. adenylate cyclase (EC 4.6.1.1), encoded by CYR1.
- D-fructose [extracellular] + H+ [extracellular] -> D-fructose [cytoplasm] + H+ [cytoplasm]. D-fructose transport, encoded by HXT15 or HXT7 or HXT6 or HXT3 or HXT13 or HXT10 or HXT4 or HXT1 or AW171_hschr21064 or HXT8 or HXT9 or HXT16 or HXT2 or HXT17 or HXT11.
- D-galactose [extracellular] + H+ [extracellular] -> D-galactose [cytoplasm] + H+ [cytoplasm]. D-galactose transport, encoded by A0A109UZC5_9SACH or HXT10 or HXT9 or GAL2 or HXT14 or HXT11.
- D-mannose [extracellular] + H+ [extracellular] -> D-mannose [cytoplasm] + H+ [cytoplasm]. D-mannose transport, encoded by HXT15 or HXT7 or HXT6 or HXT3 or HXT13 or HXT10 or HXT4 or HXT1 or AW171_hschr21064 or HXT8 or HXT9 or HXT16 or HXT2 or HXT17 or HXT11.
- D-glucose [extracellular] -> D-glucose [cytoplasm]. glucose transport, encoded by HXT15 or HXT7 or HXT6 or HXT3 or A0A109UZC5_9SACH or HXT13 or HXT10 or HXT4 or HXT1 or AW171_hschr21064 or HXT8 or HXT9 or HXT16 or MPH3 or GAL2 or HXT2 or HXT17 or HXT11.